Agmatine biosynthesis in Enterobacillus tribolii

Class: Amine and polyamine biosynthesis. Proteins placed by automatic annotation (unreviewed entries).

Sub-pathway: agmatine from L-arginine
Step 1 of 1: arginine decarboxylase (EC 4.1.1.19). Genes: speA (C8D90_102427, A0A370R1Y9)
  L-arginine + H(+) = agmatine + CO2 [RHEA:17641]
